Organism: Kitasatospora atroaurantiaca. Proteins placed by automatic annotation (unreviewed entries).

Other members. Genes: FB465_1511 (A0A561ELN9)

Pathway: methylamine degradation (one-carbon metabolism) in Kitasatospora atroaurantiaca.
